One subsystem of Path2Models BMID000000141976, a genome-scale metabolic model of Streptomyces flavogriseus (strain ATCC 33331 / DSM 40990 / IAF-45CD): 20 reactions and 47 genes.
The model assigns no subsystems; reactions are grouped by the KEGG pathway of their KEGG reaction, so a group may be only a fragment of its pathway. Arrows are two-way because the pipeline did not curate directions.

- CoA + acetoacetyl-CoA(4-) <=> 2 acetyl-CoA(4-) in the intracellular. Acetyl-CoA:acetyl-CoA C-acetyltransferase (EC 2.3.1.16, 2.3.1.9), encoded by Sfla_0679 or Sfla_1129 or Sfla_1930 or Sfla_3617 or Sfla_3823.
- CoA + 3-oxopropanoate + NAD(+) <=> NADH(2-) + CO(2) + acetyl-CoA(4-) in the intracellular. 3-Oxopropanoate:NAD+ oxidoreductase (decarboxylating, CoA-acetylating) (EC 1.2.1.-, 1.2.1.18, 1.2.1.27), encoded by Sfla_4188 or MetaCyc_GI5Y_4251_MONOMER.
- CO(2) + acetyl-CoA(4-) + NADPH <=> CoA + 3-oxopropanoate + NADP(+) in the intracellular. 3-Oxopropanoate:NADP+ oxidoreductase (decarboxylating, CoA-acetylating) (EC 1.2.1.-, 1.2.1.18), encoded by Sfla_4188.
- 3-oxopropanoate + L-glutamate <=> beta-alanine zwitterion + 2-oxoglutarate in the intracellular. beta-alanine:2-oxoglutarate aminotransferase (EC 2.6.1.19, 2.6.1.55), encoded by Sfla_3374 or Sfla_0961 or Sfla_1661 or MetaCyc_GI5Y_1670_MONOMER.
- 3-oxopropanoate + L-alanine zwitterion <=> beta-alanine zwitterion + pyruvate in the intracellular. L-Alanine:3-oxopropanoate aminotransferase (EC 2.6.1.18), encoded by Sfla_0961 or Sfla_1661 or Sfla_3374.
- H(+) + malonyl-CoA(5-) + NADPH <=> CoA + 3-oxopropanoate + NADP(+) in the intracellular. 3-oxopropanoate:NADP+ oxidoreductase (CoA-malonylating) (EC 1.2.1.-, 1.2.1.18, 1.2.1.75), encoded by Sfla_4188.
- H(+) + malonyl-CoA(5-) + ADP + phosphate <=> acetyl-CoA(4-) + ATP + bicarbonate in the intracellular. Acetyl-CoA:carbon-dioxide ligase (ADP-forming) (EC 6.4.1.2), encoded by Sfla_4403 or Sfla_2335 or Sfla_4112.
- H(+) + (S)-methylmalonyl-CoA(5-) + ADP + phosphate <=> ATP + bicarbonate + propionyl-CoA(4-) in the intracellular. Propanoyl-CoA:carbon-dioxide ligase (ADP-forming) (EC 6.4.1.3), encoded by Sfla_2330 or Sfla_2684.
- CoA + NAD(+) + (S)-methylmalonate semialdehyde <=> NADH(2-) + CO(2) + propionyl-CoA(4-) in the intracellular. (S)-Methylmalonate semialdehyde:NAD+ oxidoreductase (CoA-propanoylating) (EC 1.2.1.27), encoded by Sfla_4188.
- H(+) + NADH(2-) + (R)-methylmalonyl-CoA(5-) <=> CoA + NAD(+) + (S)-methylmalonate semialdehyde in the intracellular. 3-Oxopropanoate:NAD+ oxidoreductase (decarboxylating, CoA-acetylating) (EC 1.2.1.18), encoded by Sfla_4188.
- H(+) + NADH(2-) + propanal <=> propan-1-ol + NAD(+) in the intracellular. Propane-1,3-diol:NAD+ 1-oxidoreductase (EC 1.1.1.1, 1.1.1.202), encoded by MetaCyc_GI5Y_6621_MONOMER or MetaCyc_GI5Y_139_MONOMER or MetaCyc_GI5Y_226_MONOMER or MetaCyc_GI5Y_274_MONOMER or MetaCyc_GI5Y_754_MONOMER or MetaCyc_GI5Y_1325_MONOMER or MetaCyc_GI5Y_1479_MONOMER or MetaCyc_GI5Y_2035_MONOMER or MetaCyc_GI5Y_2808_MONOMER or MetaCyc_GI5Y_3312_MONOMER or MetaCyc_GI5Y_3343_MONOMER or MetaCyc_GI5Y_4483_MONOMER or MetaCyc_GI5Y_5199_MONOMER or MetaCyc_GI5Y_5217_MONOMER or MetaCyc_GI5Y_6271_MONOMER or MetaCyc_GI5Y_6343_MONOMER.
- CoA + propanoyl phosphate <=> propionyl-CoA(4-) + phosphate in the intracellular. propanoyl-CoA:phosphate propanoyltransferase (EC 2.3.1.8, 2.3.1.n10), encoded by Sfla_1906.
- H(+) + AMP + propionyl-CoA(4-) <=> CoA + propanoyl-AMP(1-) in the intracellular. Propionyladenylate:CoA propionyltransferase (EC 6.2.1.1, 6.2.1.17), encoded by Sfla_1071 or Sfla_3414.
- H(+) + ATP + propionate <=> diphosphate(3-) + propanoyl-AMP(1-) in the intracellular. ATP:propanoate adenylyltransferase (EC 2.8.3.1, 6.2.1.1, 6.2.1.17), encoded by Sfla_1071 or Sfla_3414.
- H2O + acryloyl-CoA(4-) <=> 3-hydroxypropanoyl-CoA(4-) in the intracellular. 3-Hydroxypropionyl-CoA hydro-lyase (EC 4.2.1.116, 4.2.1.17), encoded by Sfla_0227 or Sfla_0678 or Sfla_2681.
- ATP + propionate <=> propanoyl phosphate + ADP in the intracellular. ATP:propanoate phosphotransferase (EC 2.7.2.1, 2.7.2.15), encoded by Sfla_1907.
- ADP + phosphate + succinyl-CoA(5-) <=> CoA + succinate(2-) + ATP in the intracellular. Succinate:CoA ligase (ADP-forming) (EC 6.2.1.4, 6.2.1.5), encoded by Sfla_2421 or Sfla_2422.
- H(+) + CoA + succinate(2-) + GTP <=> GDP(2-) + phosphate + succinyl-CoA(5-) in the intracellular. Succinate:CoA ligase (GDP-forming) (EC 6.2.1.4), encoded by Sfla_2421 or Sfla_2422.
- succinyl-CoA(5-) <=> (R)-methylmalonyl-CoA(5-) in the intracellular. (R)-Methylmalonyl-CoA CoA-carbonylmutase (EC 5.4.99.2), encoded by Sfla_1914 or Sfla_2383 or Sfla_2428 or Sfla_5976 or Sfla_5977.
- (R)-methylmalonyl-CoA(5-) <=> (S)-methylmalonyl-CoA(5-) in the intracellular. Methylmalonyl-CoA epimerase (EC 5.1.99.1), encoded by Sfla_1931.

Subsystem: Propanoate metabolism